L-proline degradation into L-glutamate in Mycolicibacterium phlei DSM 43239 = CCUG 21000

Class: Amino-acid degradation. Proteins placed by automatic annotation (unreviewed entries).

Sub-pathway: L-glutamate from L-proline
Step 1 of 2: proline dehydrogenase (EC 1.5.5.2). Genes: MPHL21000_22915 (A0A5N5UR16)
  L-proline + a quinone = (S)-1-pyrroline-5-carboxylate + a quinol + H(+) [RHEA:23784]
Step 2 of 2: L-glutamate gamma-semialdehyde dehydrogenase (EC 1.2.1.88). Genes: MPHL21000_22910 (A0A5N5UR07)
  L-glutamate 5-semialdehyde + NAD(+) + H2O = L-glutamate + NADH + 2 H(+) [RHEA:30235]
